Hexose metabolism in Riptortus pedestris

Class: Carbohydrate metabolism. Proteins placed by automatic annotation (unreviewed entries).

Member: aldose 1-epimerase (EC 5.1.3.3). Genes: R4WEI3
  alpha-D-glucose = beta-D-glucose [RHEA:10264]
  alpha-D-galactose = beta-D-galactose [RHEA:28675]
